23S rRNA modification in Pontibrevibacter nitratireducens ALG8

Genome GCF_011290545.1 (Alphaproteobacteria); 6 of 12 orthologous groups present.

- RlmE, 23S rRNA U2552 (ribose-2'-O)-methylase RlmE/FtsJ (COG0293; EC 2.1.1.166): G8E03_RS11005 (WP_166191674.1, 242 aa)
  uridine(2552) in 23S rRNA + S-adenosyl-L-methionine = 2'-O-methyluridine(2552) in 23S rRNA + S-adenosyl-L-homocysteine + H(+)
- RlmH, 23S rRNA pseudoU1915 N3-methylase RlmH (COG1576; EC 2.1.1.177): G8E03_RS05120 (WP_166189379.1, 156 aa)
  pseudouridine(1915) in 23S rRNA + S-adenosyl-L-methionine = N(3)-methylpseudouridine(1915) in 23S rRNA + S-adenosyl-L-homocysteine + H(+)
- RlmJ, 23S rRNA A2030 N6-methylase RlmJ (COG2961; EC 2.1.1.266): G8E03_RS03425 (WP_166188691.1, 244 aa)
  adenosine(2030) in 23S rRNA + S-adenosyl-L-methionine = N(6)-methyladenosine(2030) in 23S rRNA + S-adenosyl-L-homocysteine + H(+)
- RlmK, 23S rRNA G2069 N7-methylase RlmK or C1962 C5-methylase RlmI (COG1092; EC 2.1.1.264): G8E03_RS07665 (WP_166193979.1, 399 aa)
  guanosine(2069) in 23S rRNA + S-adenosyl-L-methionine = N(2)-methylguanosine(2069) in 23S rRNA + S-adenosyl-L-homocysteine + H(+)
- RlmN, 23S rRNA A2503 and tRNA A37 adenine C2-methylase RlmN (COG0820; EC 2.1.1.192): G8E03_RS01075 (WP_166187647.1, 389 aa)
  (1) adenosine(2503) in 23S rRNA + 2 reduced [2Fe-2S]-[ferredoxin] + 2 S-adenosyl-L-methionine = 2-methyladenosine(2503) in 23S rRNA + 5'-deoxyadenosine + L-methionine + 2 oxidized [2Fe-2S]-[ferredoxin] + S-adenosyl-L-homocysteine. (2) adenosine(37) in tRNA + 2 reduced [2Fe-2S]-[ferredoxin] + 2 S-adenosyl-L-methionine = 2-methyladenosine(37) in tRNA + 5'-deoxyadenosine + L-methionine + 2 oxidized [2Fe-2S]-[ferredoxin] + S-adenosyl-L-homocysteine
- RluA, 23S rRNA- or tRNA-specific pseudouridine synthase RluA (COG0564; EC 5.4.99.28;EC 5.4.99.29): G8E03_RS04530 (WP_240910426.1, 220 aa), G8E03_RS04850 (WP_166189270.1, 347 aa), G8E03_RS05930 (WP_166189716.1, 343 aa)
  uridine(32) in tRNA = pseudouridine(32) in tRNA; uridine(746) in 23S rRNA = pseudouridine(746) in 23S rRNA
Not found in this genome: RlmF (COG3129), RlmL (COG0116), RlmM (COG2933), RlhA (COG0826), MrnC (COG1939), YhaM (COG3481)
